One subsystem of Pcarneum (Penicillium-GEMs), a genome-scale metabolic model of Penicillium carneum: 3 reactions and 3 genes.
The model file names no subsystems; reactions are grouped by the subsystem or pathway that their identifiers have in BiGG, VMH, KEGG or MetaCyc, so a group may be only a fragment of its pathway.

1. no name ENZRXN-4202
   S-(hydroxymethyl)glutathione + NAD(P)+ -> S-formylglutathione + NAD(P)H + H+  (CCO-CYTOSOL)
   Genes: PcarLCP05634S0375-1g06623

2. no name ENZRXN-4221
   S-formylglutathione + H2O -> glutathione + formate + H+  (CCO-CYTOSOL)
   Genes: PcarLCP05634S0161-1g03899

3. no name ENZRXN-4205
   S-(hydroxymethyl)glutathione -> glutathione + formaldehyde  (CCO-CYTOSOL)
   Genes: PcarLCP05634S0207-1g04609

Genes: PcarLCP05634S0375-1g06623, PcarLCP05634S0207-1g04609, PcarLCP05634S0161-1g03899

Subsystem: formaldehyde oxidation II (glutathione-dependent)